Molybdopterin biosynthesis in Zafaria cholistanensis

Class: Cofactor biosynthesis. Proteins placed by automatic annotation (unreviewed entries).

Member: molybdopterin molybdotransferase (EC 2.10.1.1). Genes: NCCP1664_10180 (A0A5A7NS01), NCCP1664_24240 (A0A5A7NT70)
  adenylyl-molybdopterin + molybdate = Mo-molybdopterin + AMP + H(+) [RHEA:35047]
Member: GTP 3',8-cyclase (EC 4.1.99.22). Genes: moaA_1 (NCCP1664_10220, A0A5A7NNT6), moaA_2 (NCCP1664_18340, A0A5A7NU37)
  GTP + AH2 + S-adenosyl-L-methionine = (8S)-3',8-cyclo-7,8-dihydroguanosine 5'-triphosphate + 5'-deoxyadenosine + L-methionine + A + H(+) [RHEA:49576]
Member: cyclic pyranopterin monophosphate synthase (EC 4.6.1.17). Genes: moaC (NCCP1664_10170, A0A5A7NP00)
  (8S)-3',8-cyclo-7,8-dihydroguanosine 5'-triphosphate = cyclic pyranopterin phosphate + diphosphate [RHEA:49580]
